Riboflavin biosynthesis in Pandoraea sputorum

Class: Cofactor biosynthesis. Proteins placed by automatic annotation (unreviewed entries).

Sub-pathway: 2-hydroxy-3-oxobutyl phosphate from D-ribulose 5-phosphate
Step 1 of 1: 3,4-dihydroxy-2-butanone-4-phosphate synthase (EC 4.1.99.12). Genes: ribB (SAMEA4530655_01357, A0A239SCL4), ribBA (SAMEA4530655_03699, A0A239SPD9)
  D-ribulose 5-phosphate = (2S)-2-hydroxy-3-oxobutyl phosphate + formate + H(+) [RHEA:18457]

Sub-pathway: 5-amino-6-(D-ribitylamino)uracil from GTP
Step 1 of 4: GTP cyclohydrolase II (EC 3.5.4.25). Genes: ribA (SAMEA4530655_03242, A0A239SLQ6)
  GTP + 4 H2O = 2,5-diamino-6-hydroxy-4-(5-phosphoribosylamino)-pyrimidine + formate + 2 phosphate + 3 H(+) [RHEA:23704]
Step 2 of 4: diaminohydroxyphosphoribosylaminopyrimidine deaminase (EC 3.5.4.26); 5-amino-6-(5-phosphoribosylamino)uracil reductase (EC 1.1.1.193). Genes: ribD (SAMEA4530655_03687, A0A239SNZ3)
  2,5-diamino-6-hydroxy-4-(5-phosphoribosylamino)-pyrimidine + H2O + H(+) = 5-amino-6-(5-phospho-D-ribosylamino)uracil + NH4(+) [RHEA:21868]
  5-amino-6-(5-phospho-D-ribitylamino)uracil + NADP(+) = 5-amino-6-(5-phospho-D-ribosylamino)uracil + NADPH + H(+) [RHEA:17845]

Sub-pathway: riboflavin from 2-hydroxy-3-oxobutyl phosphate and 5-amino-6-(D-ribitylamino)uracil
Step 1 of 2: 6,7-dimethyl-8-ribityllumazine synthase (EC 2.5.1.78). Genes: ribH (SAMEA4530655_03700, A0A239SNU4)
  (2S)-2-hydroxy-3-oxobutyl phosphate + 5-amino-6-(D-ribitylamino)uracil = 6,7-dimethyl-8-(1-D-ribityl)lumazine + phosphate + 2 H2O + H(+) [RHEA:26152]
